# Nucleocytoplasmic transport - Nothoprocta perdicaria (Chilean tinamou)
KEGG pathway npd03013
Organism: Nothoprocta perdicaria (Chilean tinamou) (Eukaryotes > Animals > Birds > Palaeognathae)
Genes are placed on KEGG's reference pathway by orthology. The organism may not use every step.
Class: Genetic Information Processing > Translation

The exchange of molecules between the nucleus and cytoplasm is mediated through nuclear pore complexes (NPCs) embedded in the nuclear envelope. The NPC is composed of highly conserved, distinct structural modules: the inner pore ring, the cytoplasmic and nuclear rings as well as the cytoplasmic filaments and the nuclear basket. Nuclear transport receptors (e.g. importins and exportins) mediate translocation of cargos through the NPC. Cargo proteins harbouring a nuclear export signal (NES) bind to exportins and Ran-GTP to form an export complex in the nucleoplasm. Nuclear export of bulk mRNA is provided by the non-karyopherin transport proteins TAP-p15 in a Ran-GTP-independent manner. Several EJC factors are known to function in mRNA export.

## Genes
- EEF1A2 (112949502): elongation factor 1-alpha 2 [K03231]
- EEF1A1 (112957593): elongation factor 1-alpha 1 [K03231]
- SENP2 (112944901): sentrin-specific protease 2 [K03345; EC 3.4.22.68]
- NMD3 (112952532): 60S ribosomal export protein NMD3 [K07562]
- RAN (112945908): GTP-binding nuclear protein Ran [K07936]
- TPR (112951119): nucleoprotein TPR [K09291]
- UBE2I (112959876): ubiquitin-conjugating enzyme E2 I [K10577]
- 112944874: small ubiquitin-related modifier 3 [K12160]
- SUMO2 (112953730): small ubiquitin-related modifier 2 [K12160]
- SUMO1 (112954682): small ubiquitin-related modifier 1 [K12160]
- RGPD4 (112943325): ranBP2-like and GRIP domain-containing protein 4 isoform X1 [K12172; EC 2.3.2.-]
- DDX39B (112956989): spliceosome RNA helicase DDX39B [K12812; EC 5.6.2.7]
- RBM8A (112953586): RNA-binding protein 8A [K12876]
- MAGOH (112943791): protein mago nashi homolog [K12877]
- THOC1 (112944038): THO complex subunit 1 isoform X1 [K12878]
- THOC2 (112944487): THO complex subunit 2 [K12879]
- THOC3 (112954410): THO complex subunit 3 [K12880]
- ALYREF (112945272): THO complex subunit 4 [K12881]
- NCBP1 (112948919): nuclear cap-binding protein subunit 1 [K12882]
- NCBP2 (112947467): nuclear cap-binding protein subunit 2 [K12883]
- 112948677: nuclear cap-binding protein subunit 2 [K12883]
- EIF4A3 (112942948): eukaryotic initiation factor 4A-III [K13025; EC 5.6.2.7]
- PNN (112957981): pinin [K13114]
- SNUPN (112958722): snurportin-1 [K13151]
- SRRM1 (112950725): serine/arginine repetitive matrix protein 1 [K13171]
- THOC5 (112950366): THO complex subunit 5 [K13174]
- THOC7 (112958784): THO complex subunit 7 [K13176]
- SEC13 (112958642): protein SEC13 homolog [K14004]
- 112958221: nuclear RNA export factor [K14284]
- NXT2 (112944534): NTF2-related export protein 1/2 [K14285]
- XPOT (112947664): exportin-T [K14288]
- XPO5 (112957562): exportin-5 [K14289]
- XPO1 (112958962): exportin-1 [K14290]
- PHAX (112953496): phosphorylated adapter RNA export protein [K14291]
- KPNB1 (112960175): importin subunit beta-1 isoform X1 [K14293]
- PYM1 (112955598): partner of Y14 and mago [K14294]
- NUP50 (112956886): nuclear pore complex protein Nup50 [K14295]
- NUP153 (112953906): nuclear pore complex protein Nup153 [K14296]
- NUP98 (112955769): nuclear pore complex protein Nup98-Nup96 isoform X1 [K14297]
- RAE1 (112949694): mRNA export factor [K14298]
- SEH1L (112948225): nucleoporin SEH1 [K14299]
- NUP133 (112959354): nuclear pore complex protein Nup133 [K14300]
- NUP107 (112958839): nuclear pore complex protein Nup107 [K14301]
- NUP37 (112946625): nucleoporin Nup37 [K14302]
- NUP160 (112954040): nuclear pore complex protein Nup160 [K14303]
- NUP85 (112953771): nuclear pore complex protein Nup85 [K14304]
- NUP43 (112951664): nucleoporin Nup43 [K14305]
- NUP62CL (112944479): nuclear pore complex protein Nup62 [K14306]
- NUP58 (112956308): nucleoporin p58/p45 [K14307]
- NUP54 (112950267): nuclear pore complex protein Nup54 [K14308]
- NUP93 (112943250): nuclear pore complex protein Nup93 [K14309]
- NUP205 (112959486): nuclear pore complex protein Nup205 isoform X1 [K14310]
- NUP188 (112955843): nuclear pore complex protein Nup188 [K14311]
- NUP155 (112946141): nuclear pore complex protein Nup155 [K14312]
- NUP35 (112958240): nuclear pore complex protein Nup53 [K14313]
- NUP210L (112950648): nuclear pore complex protein Nup210 [K14314]
- NUP210 (112953121): nuclear pore complex protein Nup210 [K14314]
- NDC1 (112943318): nucleoporin NDC1 [K14315]
- 112956678: nuclear pore complex protein Nup121 [K14316]
- NUP214 (112955880): nuclear pore complex protein Nup214 [K14317]
- NUP88 (112956735): nuclear pore complex protein Nup88 [K14318]
- RANGAP1 (112946466): Ran GTPase-activating protein 1 [K14319]
- AAAS (112952241): aladin [K14320]
- NUP42 (112942421): nucleoporin-like protein 2 [K14321]
- CASC3 (112949016): protein CASC3 [K14323]
- SAP18 (112950112): histone deacetylase complex subunit SAP18 [K14324]
- RNPS1 (112950437): RNA-binding protein with serine-rich domain 1 [K14325]
- UPF1 (112946882): regulator of nonsense transcripts 1 isoform X1 [K14326; EC 5.6.2.5, 5.6.2.3]
- UPF2 (112942395): regulator of nonsense transcripts 2 [K14327]
- UPF3B (112947109): regulator of nonsense transcripts 3 [K14328]
- UPF3A (112954970): regulator of nonsense transcripts 3 [K14328]
- KPNA6 (112950721): importin subunit alpha-7 isoform X1 [K15042]
- KPNA5 (112955584): importin subunit alpha-6 isoform X1 [K15042]
- KPNA2 (112953761): importin subunit alpha-1 [K15043]
- KPNA7 (112959921): importin subunit alpha-8 [K15043]
- TNPO3 (112951623): transportin-3 [K15436]
- CSE1L (112949496): exportin-2 [K18423]
- XPO7 (112952926): exportin-7 [K18460]
- 112959578: ATP-dependent RNA helicase DDX19B [K18655; EC 5.6.2.7]
- GLE1 (112955976): nucleoporin GLE1 [K18723]
- TNPO1 (112944754): transportin-1 [K18752]
- IPO8 (112948132): importin-8 [K18755]
- IPO5 (112950217): importin-5 [K20222]
- IPO7 (112943515): importin-7 [K20223]
- IPO9 (112959178): importin-9 [K20224]
- TMEM33 (112945819): transmembrane protein 33 [K20724]
- KPNA4 (112952571): importin subunit alpha-3 [K23583]
- KPNA3 (112959284): importin subunit alpha-4 [K23583]
- KPNA1 (112960122): importin subunit alpha-5 isoform X1 [K23940]
- AHCTF1 (112952933): protein ELYS [K25129]
- IPO11 (112945437): importin-11 [K25201]
- XPO4 (112943762): exportin-4 [K25203]
- XPO6 (112955661): exportin-6 [K25204]
